Ascorbate and aldarate metabolism - Pseudalkalibacillus nanhaiensis
KEGG pathway pnh00053
Organism: Pseudalkalibacillus nanhaiensis (Prokaryotes > Bacteria > Bacilli > Pseudalkalibacillus)
Derived from the reference map by orthology, which does not show that the pathway is active here.
Only part of this genome's gene assignments is listed here.
Class: Metabolism > Carbohydrate metabolism

[Reactions]
* UDP-glucuronate <=> UDP-D-galacturonate (R01385, EC 5.1.3.6). Catalysed by UDP-glucuronate 4-epimerase: V1497_13655.
* D-Glucuronolactone <=> D-Glucarate. D-Glucuronolactone + NAD+ + 2 H2O <=> D-Glucarate + NADH + H+ (R02957, EC 1.2.1.3). Catalysed by aldehyde dehydrogenase (NAD+): V1497_15625.
* 2,5-Dioxopentanoate <=> 2-Oxoglutarate. 2,5-Dioxopentanoate + NADP+ + H2O <=> 2-Oxoglutarate + NADPH + H+ (R00264, EC 1.2.1.3). Catalysed by aldehyde dehydrogenase (NAD+): V1497_15625.

[Modules complete in this genome]
* UDP-GlcA/GalA biosynthesis, UDP-Glc => UDP-GlcA => UDP-GalA (M00999)
